# Monobactam biosynthesis - Brevundimonas vesicularis
KEGG pathway bvc00261
Organism: Brevundimonas vesicularis (Prokaryotes > Bacteria > Alphaproteobacteria > Brevundimonas)
The steps and any description are KEGG's general ones. This genome's genes are matched to them by orthology.
Class: Metabolism > Biosynthesis of other secondary metabolites

[Reactions]
  L-Aspartate => 4-Phospho-L-aspartate. ATP + L-Aspartate <=> ADP + 4-Phospho-L-aspartate (R00480, EC 2.7.2.4). Catalysed by aspartate kinase: CEP68_09755.
  Sulfate => Adenylyl sulfate. ATP + Sulfate <=> Diphosphate + Adenylyl sulfate (R00529, EC 2.7.7.4). Catalysed by bifunctional enzyme CysN/CysC: CEP68_10575; sulfate adenylyltransferase subunit 2: CEP68_10580.
  Pyruvate + L-Aspartate 4-semialdehyde => (2S,4S)-4-Hydroxy-2,3,4,5-tetrahydrodipicolinate. L-Aspartate 4-semialdehyde + Pyruvate <=> (2S,4S)-4-Hydroxy-2,3,4,5-tetrahydrodipicolinate + H2O (R10147, EC 4.3.3.7). Catalysed by 4-hydroxy-tetrahydrodipicolinate synthase: CEP68_16550.
  (2S,4S)-4-Hydroxy-2,3,4,5-tetrahydrodipicolinate => 2,3,4,5-Tetrahydrodipicolinate. 2,3,4,5-Tetrahydrodipicolinate + NAD+ + H2O <=> (2S,4S)-4-Hydroxy-2,3,4,5-tetrahydrodipicolinate + NADH + H+ (R04198, EC 1.17.1.8). Catalysed by 4-hydroxy-tetrahydrodipicolinate reductase: CEP68_08425.
  (2S,4S)-4-Hydroxy-2,3,4,5-tetrahydrodipicolinate => 2,3,4,5-Tetrahydrodipicolinate. 2,3,4,5-Tetrahydrodipicolinate + NADP+ + H2O <=> (2S,4S)-4-Hydroxy-2,3,4,5-tetrahydrodipicolinate + NADPH + H+ (R04199, EC 1.17.1.8). Catalysed by 4-hydroxy-tetrahydrodipicolinate reductase: CEP68_08425.

[Other genes on the map]
  CEP68_06495: aspartate-semialdehyde dehydrogenase [K00133; EC 1.2.1.11]
  CEP68_06820: aspartate-semialdehyde dehydrogenase [K00133; EC 1.2.1.11]
